# Cell cycle organisation > organelle division > plastid division > peptidoglycan system > UDP-N-acetylmuramic acid pentapeptide formation > enzyme MurC

Organism: Prasinoderma coloniale
Source: MapMan bin assignment (PLAZA 5.0)

Genes assigned to this bin (1):
- PRCOL_00003060

Identifier: 13.6.1.8.2.1
Parent bin: Cell cycle organisation > organelle division > plastid division > peptidoglycan system > UDP-N-acetylmuramic acid pentapeptide formation
